Tetrahydrofolate biosynthesis II

Organism: Oryza barthii
Source: Plant Reactome R-OBA-1119523; GO: tetrahydrofolate biosynthetic process (GO:0046654)

Inferred computationally, by protein orthology, from the curated rice pathway; names of forms and residue numbers follow that pathway's proteins.

Part of: Cofactor biosyntheses

Steps, following the curated links (steps without a link are placed after those that make their inputs):

Step 1: dihydroneopterin aldolase
Inputs: dihydroneopterin
Outputs: glycolaldehyde + 6-hydroxymethyl-dihydropterin
Takes place in: cytosol
Catalyst: dihydroneopterin aldolase, dihydroneopterin aldolase activity (EC 4.1.2.25)
Where:
  dihydroneopterin = 7,8-dihydroneopterin
  dihydroneopterin aldolase = any of OBART08G23260, OBART06G03610
Followed by: step 2

Step 2: 2-amino-4-hydroxy-6-hydroxymethyldihydropteridine pyrophosphokinase
Inputs: 6-hydroxymethyl-dihydropterin + ATP
Outputs: 2-amino-4-hydroxy-6-hydroxymethyl-7,8-dihydropteridine diphosphate + AMP
Takes place in: cytosol
Catalyst: OBART07G22380, 2-amino-4-hydroxy-6-hydroxymethyldihydropteridine diphosphokinase activity (EC 2.7.6.3)
Where:
  2-amino-4-hydroxy-6-hydroxymethyl-7,8-dihydropteridine diphosphate = (2-amino-4-hydroxy-7,8-dihydropteridin-6-yl)methyl trihydrogen diphosphate
Followed by: step 3

Step 3: Dihydropteroate synthase
Inputs: ABENZ + 2-amino-4-hydroxy-6-hydroxymethyl-7,8-dihydropteridine diphosphate
Outputs: 7,8-dihydropteroate + PPi
Takes place in: cytosol
Catalyst: OBART07G22380, dihydropteroate synthase activity (EC 2.5.1.15)
Where:
  ABENZ = 4-aminobenzoic acid
  7,8-dihydropteroate = 7,8-dihydropteroic acid

Step 4: dihydrofolate reductase
Inputs: DHF + NADPH + H+
Outputs: NADP+ + THF
Takes place in: cytosol
Catalyst: dihydrofolate reductase, dihydrofolate reductase activity (EC 1.5.1.3)
Where:
  DHF = dihydrofolate(2-)
  THF = (6S)-5,6,7,8-tetrahydrofolate(2-)
  dihydrofolate reductase = any of OBART12G10980, OBART11G13600
Followed by: step 6, step 5
Leads on, in another pathway, to: Glycine hydroxymethyltransferase (in Glycine biosynthesis I); Glycine hydroxymethyltransferase II (in Folate polyglutamylation I)

Step 5: tetrahydrofolate synthase
Inputs: ATP + L-Glu + THF
Outputs: ADP + Pi + THF-L-glutamate
Takes place in: cytosol
Catalyst: tetrahydrofolate synthase, tetrahydrofolylpolyglutamate synthase activity (EC 6.3.2.17)
Where:
  L-Glu = L-glutamate(1-)
  THF-L-glutamate = 5,6,7,8-tetrahydrofolyl-L-glutamic acid
  tetrahydrofolate synthase = any of OBART10G14920, OBART03G00840, OBART10G17780

Step 6: folylpolyglutamate synthetase
Inputs: ATP + a tetrahydrofolate polyglutamate + L-Glu
Outputs: ADP + Pi + a tetrahydrofolate polyglutamate
Takes place in: cytosol
Catalyst: tetrahydrofolate synthase, tetrahydrofolylpolyglutamate synthase activity (EC 6.3.2.17)
Follows, from another pathway: Glycine hydroxymethyltransferase (in Glycine biosynthesis I)

Step 7: an N10-formyl-tetrahydrofolate+ADP+phosphate->a tetrahydrofolate polyglutamate+ATP+formate
Inputs: an N10-formyl-tetrahydrofolate + ADP + Pi
Outputs: a tetrahydrofolate polyglutamate + ATP + HCOOH
Takes place in: cytosol
Catalyst: OBART09G12110
Where:
  HCOOH = formate

Members (9): OBART03G00840, OBART06G03610, OBART07G22380, OBART08G23260, OBART09G12110, OBART10G14920, OBART10G17780, OBART11G13600, OBART12G10980